Organism: Pseudoponticoccus marisrubri. Proteins placed by automatic annotation (unreviewed entries).

Member: lipid IVA 3-deoxy-D-manno-octulosonic acid transferase (EC 2.4.99.12). Genes: AVJ23_12540 (A0A0W7WI07), AVJ23_03285 (A0A0W7WQA0)
  lipid IVA (E. coli) + CMP-3-deoxy-beta-D-manno-octulosonate = alpha-Kdo-(2->6)-lipid IVA (E. coli) + CMP + H(+) [RHEA:28066]

Pathway: LPS core biosynthesis (bacterial outer membrane biogenesis) in Pseudoponticoccus marisrubri.
